Phosphatidylethanolamine biosynthesis in Clostridium collagenovorans DSM 3089

Class: Phospholipid metabolism. Proteins placed by automatic annotation (unreviewed entries).

Sub-pathway: phosphatidylethanolamine from CDP-diacylglycerol
Step 2 of 2: phosphatidylserine decarboxylase (EC 4.1.1.65). Genes: psd (SAMN02745196_03015, A0A1M5YJZ5)
  a 1,2-diacyl-sn-glycero-3-phospho-L-serine + H(+) = a 1,2-diacyl-sn-glycero-3-phosphoethanolamine + CO2 [RHEA:20828]
